Organism: Aquirufa nivalisilvae. Proteins placed by automatic annotation (unreviewed entries).

Member: glucuronate isomerase (EC 5.3.1.12). Genes: uxaC (HME7025_00290, A0A2S2DS03)
  D-glucuronate = D-fructuronate [RHEA:13049]
  aldehydo-D-galacturonate = keto-D-tagaturonate [RHEA:27702]
Member: mannonate dehydratase (EC 4.2.1.8). Genes: uxuA (HME7025_02572, A0A2S2DYN3), uxuA (HME7025_02295, A0A2S2DZE4)
  D-mannonate = 2-dehydro-3-deoxy-D-gluconate + H2O [RHEA:20097]

Pathway: pentose and glucuronate interconversion (carbohydrate metabolism) in Aquirufa nivalisilvae.
